Organism: Parviterribacteraceae bacterium J379, genome GCA_024666565.1 (Actinomycetota); 5 of 11 orthologous groups of one pathway present.

- Gdh, Glucose 1-dehydrogenase (COG1063; EC 1.1.1.47): LRS13_00240 (UUY03993.1, 343 aa)
  (1) D-glucose + NADP(+) = D-glucono-1,5-lactone + NADPH + H(+). (2) D-glucose + NAD(+) = D-glucono-1,5-lactone + NADH + H(+)
- Gld, Glucose 1-dehydrogenase (COG2303; EC 1.1.5.9): LRS13_00465 (UUY04038.1, 562 aa), LRS13_02490 (UUY04420.1, 186 aa), LRS13_06420 (UUY05157.1, 544 aa), LRS13_06790 (UUY05223.1, 489 aa), LRS13_10580 (UUY05935.1, 530 aa), LRS13_10605 (UUY05940.1, 564 aa), LRS13_14505 (UUY01932.1, 276 aa), LRS13_14940 (UUY02012.1, 498 aa), LRS13_24815 (UUY06374.1, 208 aa)
  a quinone + D-glucose = D-glucono-1,5-lactone + a quinol
- Gnl, Gluconolactonase (COG3386; EC 3.1.1.17): LRS13_09620 (UUY05756.1, 307 aa), LRS13_10675 (UUY05952.1, 532 aa), LRS13_19975 (UUY02939.1, 272 aa)
  D-glucono-1,5-lactone + H2O = D-gluconate + H(+)
- Gad, Gluconate dehydratase (COG4948; EC 4.2.1.39): LRS13_16405 (UUY02286.1, 336 aa), LRS13_21960 (UUY03305.1, 350 aa), LRS13_24340 (UUY03752.1, 348 aa)
  D-gluconate = 2-dehydro-3-deoxy-D-gluconate + H2O
- GarK, Glycerate 2-kinase (COG1929; EC 2.7.1.165): LRS13_01395 (UUY04213.1, 329 aa)
  (R)-glycerate + ATP = (2R)-2-phosphoglycerate + ADP + H(+)
Not found in this genome: GntK (COG3265), GntF (COG1070), CutA (COG1529), CutB (COG1319), CutC (COG2080), GckA (COG2379)

Pathway or system: Non-phosphorylated Entner-Doudoroff pathway.
